Betaine biosynthesis via choline pathway in Gossypium raimondii

Class: Amine and polyamine biosynthesis. Proteins placed by automatic annotation (unreviewed entries).

Sub-pathway: betaine aldehyde from choline (monooxygenase route)
Step 1 of 1: choline monooxygenase (EC 1.14.15.7). Genes: B456_012G008200 (A0A0D2TGA3)
  choline + 2 reduced [2Fe-2S]-[ferredoxin] + O2 + 2 H(+) = betaine aldehyde hydrate + 2 oxidized [2Fe-2S]-[ferredoxin] + H2O [RHEA:17769]
